# Protein biosynthesis > translation initiation > mRNA loading > eIF4F mRNA unwinding complex > component eIF4G

Organism: Secale cereale
Source: MapMan bin assignment (PLAZA 5.0)

Genes assigned to this bin (2):
- GWHGASIY007810
- GWHGASIY013883

Identifier: 17.4.2.3.2
Parent bin: Protein biosynthesis > translation initiation > mRNA loading > eIF4F mRNA unwinding complex
